Pathway: Arginine and proline metabolism - Moraxella ovis
KEGG pathway moi00330
Organism: Moraxella ovis (Prokaryotes > Bacteria > other Gammaproteobacteria > Moraxella)
Projected from a reference pathway through KEGG orthologs, so not all of it need apply to this organism.
Class: Metabolism > Amino acid metabolism

[Proline biosynthesis, glutamate => proline (module M00015, complete in this genome)]
(1) L-Glutamate => L-Glutamyl 5-phosphate. ATP + L-Glutamate <=> ADP + L-Glutamyl 5-phosphate (R00239, EC 2.7.2.11). Catalysed by glutamate 5-kinase: MOVS_03990.
(2) L-Glutamyl 5-phosphate => L-Glutamate 5-semialdehyde. L-Glutamate 5-semialdehyde + Orthophosphate + NADP+ <=> L-Glutamyl 5-phosphate + NADPH + H+ (R03313, EC 1.2.1.41). Catalysed by glutamate-5-semialdehyde dehydrogenase: MOVS_09865.
(3) L-Glutamate 5-semialdehyde <=> (S)-1-Pyrroline-5-carboxylate. L-Glutamate 5-semialdehyde <=> (S)-1-Pyrroline-5-carboxylate + H2O (R03314). Non-enzymatic.
(4) (S)-1-Pyrroline-5-carboxylate <=> L-Proline. L-Proline + NADP+ <=> (S)-1-Pyrroline-5-carboxylate + NADPH + H+ (R01251, EC 1.5.1.2). Catalysed by pyrroline-5-carboxylate reductase: MOVS_01080.

[Proline degradation, proline => glutamate (module M00970, complete in this genome)]
(1) L-Proline => (S)-1-Pyrroline-5-carboxylate. L-Proline + Quinone <=> (S)-1-Pyrroline-5-carboxylate + Hydroquinone (R01253, EC 1.5.5.2). Catalysed by RHH-type transcriptional regulator, proline utilization regulon repressor / proline dehydrogenase / delta 1-pyrroline-5-carboxylate dehydrogenase: MOVS_05695.
(2) (S)-1-Pyrroline-5-carboxylate <=> L-Glutamate 5-semialdehyde. L-Glutamate 5-semialdehyde <=> (S)-1-Pyrroline-5-carboxylate + H2O (R03314). Non-enzymatic.
(3) L-Glutamate 5-semialdehyde => L-Glutamate. L-Glutamate 5-semialdehyde + NADP+ + H2O <=> L-Glutamate + NADPH + H+ (R13148, EC 1.2.1.88). Catalysed by RHH-type transcriptional regulator, proline utilization regulon repressor / proline dehydrogenase / delta 1-pyrroline-5-carboxylate dehydrogenase: MOVS_05695.

[Further reactions]
gamma-Glutamyl-gamma-aminobutyraldehyde => 4-(L-gamma-Glutamylamino)butanoate. gamma-Glutamyl-gamma-aminobutyraldehyde + NAD+ + H2O <=> 4-(L-gamma-Glutamylamino)butanoate + NADH + H+ (R07417, EC 1.2.1.99). Catalysed by 4-(gamma-glutamylamino)butanal dehydrogenase: MOVS_02195.
gamma-Glutamyl-gamma-aminobutyraldehyde => 4-(L-gamma-Glutamylamino)butanoate. gamma-Glutamyl-gamma-aminobutyraldehyde + NADP+ + H2O <=> 4-(L-gamma-Glutamylamino)butanoate + NADPH + H+ (R07418, EC 1.2.1.99). Catalysed by 4-(gamma-glutamylamino)butanal dehydrogenase: MOVS_02195.
(S)-1-Pyrroline-5-carboxylate <=> L-Proline. L-Proline + NAD+ <=> (S)-1-Pyrroline-5-carboxylate + NADH + H+ (R01248, EC 1.5.1.2). Catalysed by pyrroline-5-carboxylate reductase: MOVS_01080.
Carboxyspermidine => Spermidine. Carboxyspermidine <=> Spermidine + CO2 (R09081, EC 4.1.1.96). Catalysed by carboxynorspermidine decarboxylase: MOVS_04605.
L-Glutamate 5-semialdehyde => L-Glutamate. L-Glutamate 5-semialdehyde + NAD+ + H2O <=> L-Glutamate + NADH + H+ (R00245, EC 1.2.1.88). Catalysed by RHH-type transcriptional regulator, proline utilization regulon repressor / proline dehydrogenase / delta 1-pyrroline-5-carboxylate dehydrogenase: MOVS_05695.
(S)-1-Pyrroline-5-carboxylate => L-Glutamate. (S)-1-Pyrroline-5-carboxylate + NAD+ + 2 H2O <=> L-Glutamate + NADH + H+ (R00707, EC 1.2.1.88). Catalysed by RHH-type transcriptional regulator, proline utilization regulon repressor / proline dehydrogenase / delta 1-pyrroline-5-carboxylate dehydrogenase: MOVS_05695.
L-1-Pyrroline-3-hydroxy-5-carboxylate => Hydroxyproline. Hydroxyproline + NAD+ <=> L-1-Pyrroline-3-hydroxy-5-carboxylate + NADH + H+ (R03291, EC 1.5.1.2). Catalysed by pyrroline-5-carboxylate reductase: MOVS_01080.
L-1-Pyrroline-3-hydroxy-5-carboxylate => Hydroxyproline. Hydroxyproline + NADP+ <=> L-1-Pyrroline-3-hydroxy-5-carboxylate + NADPH + H+ (R03293, EC 1.5.1.2). Catalysed by pyrroline-5-carboxylate reductase: MOVS_01080.
L-4-Hydroxyglutamate semialdehyde => L-erythro-4-Hydroxyglutamate. L-erythro-4-Hydroxyglutamate + NADH + H+ <=> L-4-Hydroxyglutamate semialdehyde + NAD+ + H2O (R05051, EC 1.2.1.88). Catalysed by RHH-type transcriptional regulator, proline utilization regulon repressor / proline dehydrogenase / delta 1-pyrroline-5-carboxylate dehydrogenase: MOVS_05695.
L-1-Pyrroline-3-hydroxy-5-carboxylate => L-erythro-4-Hydroxyglutamate. L-1-Pyrroline-3-hydroxy-5-carboxylate + NAD+ + 2 H2O <=> L-erythro-4-Hydroxyglutamate + NADH + H+ (R04444, EC 1.2.1.88). Catalysed by RHH-type transcriptional regulator, proline utilization regulon repressor / proline dehydrogenase / delta 1-pyrroline-5-carboxylate dehydrogenase: MOVS_05695.
L-1-Pyrroline-3-hydroxy-5-carboxylate => L-erythro-4-Hydroxyglutamate. L-1-Pyrroline-3-hydroxy-5-carboxylate + NADP+ + 2 H2O <=> L-erythro-4-Hydroxyglutamate + NADPH + H+ (R04445, EC 1.2.1.88). Catalysed by RHH-type transcriptional regulator, proline utilization regulon repressor / proline dehydrogenase / delta 1-pyrroline-5-carboxylate dehydrogenase: MOVS_05695.
Carboxynorspermidine => Norspermidine. Carboxynorspermidine <=> Norspermidine + CO2 (R09082, EC 4.1.1.96). Catalysed by carboxynorspermidine decarboxylase: MOVS_04605.

[Modules complete in this genome]
Proline biosynthesis, glutamate => proline (M00015)
Proline degradation, proline => glutamate (M00970)
